MapMan bin: Cell cycle organisation > mitosis and meiosis > metaphase to anaphase transition > Anaphase-Promoting Complex/Cyclosome (APC/C)-dependent ubiquitination > APC/C E3 ubiquitin protein ligase complex > platform subcomplex
Species: Coffea canephora
Database: MapMan bin assignment (PLAZA 5.0)
Identifier: 13.3.3.1.1.1
Parent bin: Cell cycle organisation > mitosis and meiosis > metaphase to anaphase transition > Anaphase-Promoting Complex/Cyclosome (APC/C)-dependent ubiquitination > APC/C E3 ubiquitin protein ligase complex
Child terms with annotated genes: Cell cycle organisation > mitosis and meiosis > metaphase to anaphase transition > Anaphase-Promoting Complex/Cyclosome (APC/C)-dependent ubiquitination > APC/C E3 ubiquitin protein ligase complex > platform subcomplex > component APC1 (1); Cell cycle organisation > mitosis and meiosis > metaphase to anaphase transition > Anaphase-Promoting Complex/Cyclosome (APC/C)-dependent ubiquitination > APC/C E3 ubiquitin protein ligase complex > platform subcomplex > component APC4 (1); Cell cycle organisation > mitosis and meiosis > metaphase to anaphase transition > Anaphase-Promoting Complex/Cyclosome (APC/C)-dependent ubiquitination > APC/C E3 ubiquitin protein ligase complex > platform subcomplex > component APC5 (1)

Cell cycle organisation > mitosis and meiosis > metaphase to anaphase transition > Anaphase-Promoting Complex/Cyclosome (APC/C)-dependent ubiquitination > APC/C E3 ubiquitin protein ligase complex > platform subcomplex > component APC1 (1):
- Cc02_g06280

Cell cycle organisation > mitosis and meiosis > metaphase to anaphase transition > Anaphase-Promoting Complex/Cyclosome (APC/C)-dependent ubiquitination > APC/C E3 ubiquitin protein ligase complex > platform subcomplex > component APC4 (1):
Cc02_g12490

Cell cycle organisation > mitosis and meiosis > metaphase to anaphase transition > Anaphase-Promoting Complex/Cyclosome (APC/C)-dependent ubiquitination > APC/C E3 ubiquitin protein ligase complex > platform subcomplex > component APC5 (1):
Cc05_g01430
